Histidine metabolism in Proteus vulgaris KCTC 2579
Subsystem of AGORA2 Proteus vulgaris KCTC 2579, a genome-scale metabolic model of Proteus vulgaris KCTC 2579, version 2.01. It holds 10 reactions and 8 genes.
Reactions are grouped by the subsystem they have in other AGORA2 strains.

- ATP + 5-Phospho-alpha-D-ribose 1-diphosphate -> Diphosphate + 1-(5-Phosphoribosyl)-ATP in the cytoplasm. ATP phosphoribosyltransferase (EC 2.4.2.17), encoded by Proteus_vulgaris_KCTC_2579__.RAST.CDS.1386.
- Water + 1-(5-Phosphoribosyl)-ATP -> proton + Diphosphate + 1-(5-Phosphoribosyl)-AMP in the cytoplasm. phosphoribosyl-ATP pyrophosphatase (EC 3.6.1.31), encoded by Proteus_vulgaris_KCTC_2579__.RAST.CDS.1393 and Proteus_vulgaris_KCTC_2579__.RAST.CDS.1393.
- Water + 1-(5-Phosphoribosyl)-AMP -> 1-(5-Phosphoribosyl)-5-[(5-phosphoribosylamino)methylideneamino]imidazole-4-carboxamide in the cytoplasm. phosphoribosyl-AMP cyclohydrolase (EC 3.5.4.19), encoded by Proteus_vulgaris_KCTC_2579__.RAST.CDS.1393 and Proteus_vulgaris_KCTC_2579__.RAST.CDS.1393.
- 1-(5-Phosphoribosyl)-5-[(5-phosphoribosylamino)methylideneamino]imidazole-4-carboxamide <-> 5-[(5-phospho-1-deoxyribulos-1-ylamino)methylideneamino]-1-(5-phosphoribosyl)imidazole-4-carboxamide in the cytoplasm. 1-(5-phosphoribosyl)-5-[(5-phosphoribosylamino)methylideneamino)imidazole-4-carboxamide isomerase (EC 5.3.1.16), encoded by Proteus_vulgaris_KCTC_2579__.RAST.CDS.1391.
- L-glutamine + 5-[(5-phospho-1-deoxyribulos-1-ylamino)methylideneamino]-1-(5-phosphoribosyl)imidazole-4-carboxamide -> 5-Amino-1-(5-Phospho-D-ribosyl)imidazole-4-carboxamide + D-erythro-1-(Imidazol-4-yl)glycerol 3-phosphate + L-glutamate + proton in the cytoplasm. Imidazole-glycerol-3-phosphate synthase (EC 2.4.2.-), encoded by Proteus_vulgaris_KCTC_2579__.RAST.CDS.1392 and Proteus_vulgaris_KCTC_2579__.RAST.CDS.1390.
- D-erythro-1-(Imidazol-4-yl)glycerol 3-phosphate -> Water + 3-(Imidazol-4-yl)-2-oxopropyl phosphate in the cytoplasm. imidazoleglycerol-phosphate dehydratase (EC 4.2.1.19), encoded by Proteus_vulgaris_KCTC_2579__.RAST.CDS.1389.
- 2-Oxoglutarate + L-Histidinol phosphate <-> L-glutamate + 3-(Imidazol-4-yl)-2-oxopropyl phosphate in the cytoplasm. Histidinol-phosphate aminotransferase (EC 2.6.1.9), encoded by Proteus_vulgaris_KCTC_2579__.RAST.CDS.1388 and unknown gene.
- Water + L-Histidinol phosphate -> L-Histidinol + hydrogenphosphate in the cytoplasm. histidinol-phosphatase (EC 3.1.3.15), encoded by Proteus_vulgaris_KCTC_2579__.RAST.CDS.1389.
- L-Histidinol + Nicotinamide adenine dinucleotide <-> proton + L-Histidinal + Nicotinamide adenine dinucleotide - reduced in the cytoplasm. L-histidinol:NAD+ oxidoreductase, encoded by Proteus_vulgaris_KCTC_2579__.RAST.CDS.1387.
- Water + L-Histidinal + Nicotinamide adenine dinucleotide -> 2 proton + L-histidine + Nicotinamide adenine dinucleotide - reduced in the cytoplasm. L-histidinal:NAD+ oxidoreductase, encoded by Proteus_vulgaris_KCTC_2579__.RAST.CDS.1387.

Genes: Proteus_vulgaris_KCTC_2579__.RAST.CDS.1386, Proteus_vulgaris_KCTC_2579__.RAST.CDS.1387, Proteus_vulgaris_KCTC_2579__.RAST.CDS.1389, Proteus_vulgaris_KCTC_2579__.RAST.CDS.1388, Proteus_vulgaris_KCTC_2579__.RAST.CDS.1392, Proteus_vulgaris_KCTC_2579__.RAST.CDS.1390, Proteus_vulgaris_KCTC_2579__.RAST.CDS.1393, Proteus_vulgaris_KCTC_2579__.RAST.CDS.1391